Organism: Paenibacillus polysaccharolyticus. Proteins placed by automatic annotation (unreviewed entries).

Member: mannonate dehydratase (EC 4.2.1.8). Genes: uxuA (SAMN05720606_102414, A0A1G5DBY5)
  D-mannonate = 2-dehydro-3-deoxy-D-gluconate + H2O [RHEA:20097]
Member: glucuronate isomerase (EC 5.3.1.12). Genes: uxaC (SAMN05720606_1197, A0A1G5L1Y6)
  aldehydo-D-galacturonate = keto-D-tagaturonate [RHEA:27702]
  D-glucuronate = D-fructuronate [RHEA:13049]

Pathway: pentose and glucuronate interconversion (carbohydrate metabolism) in Paenibacillus polysaccharolyticus.
